Urea degradation in Corallococcus sicarius

Class: Nitrogen metabolism. Proteins placed by automatic annotation (unreviewed entries).

Sub-pathway: CO(2) and NH(3) from urea (urease route)
Step 1 of 1: urease (EC 3.5.1.5). Genes: ureC (D7X12_36945, A0A3A8ML34), D7X12_36950 (A0A3A8N0P9)
  urea + 2 H2O + H(+) = hydrogencarbonate + 2 NH4(+) [RHEA:20557]
